AGORA2 Proteus vulgaris FDAARGOS 366: Purine synthesis
Organism: Proteus vulgaris FDAARGOS 366
13 reactions and 14 genes.
Reactions are grouped by the subsystem they have in other AGORA2 strains.

- N6-(1,2-Dicarboxyethyl)-AMP <=> AMP + Fumarate in the cytoplasm. adenylsuccinate lyase (EC 4.3.2.2), encoded by Proteus_vulgaris_FDAARGOS_366__.RAST.CDS.904 or Proteus_vulgaris_FDAARGOS_366__.RAST.CDS.2918 or Proteus_vulgaris_FDAARGOS_366__.RAST.CDS.3328.
- (S)-2-[5-Amino-1-(5-phospho-D-ribosyl)imidazole-4-carboxamido]succinate <=> 5-Amino-1-(5-Phospho-D-ribosyl)imidazole-4-carboxamide + Fumarate in the cytoplasm. adenylosuccinate lyase (EC 4.3.2.2), encoded by Proteus_vulgaris_FDAARGOS_366__.RAST.CDS.904 or Proteus_vulgaris_FDAARGOS_366__.RAST.CDS.3328 or Proteus_vulgaris_FDAARGOS_366__.RAST.CDS.2918.
- 10-Formyltetrahydrofolate + 5-Amino-1-(5-Phospho-D-ribosyl)imidazole-4-carboxamide <=> 5-Formamido-1-(5-phospho-D-ribosyl)imidazole-4-carboxamide + 5,6,7,8-Tetrahydrofolate in the cytoplasm. Phosphoribosylaminoimidazolecarboxamide Formyltransferase (EC 2.1.2.3), encoded by Proteus_vulgaris_FDAARGOS_366__.RAST.CDS.1134 and Proteus_vulgaris_FDAARGOS_366__.RAST.CDS.1134.
- H2O + IMP <=> 5-Formamido-1-(5-phospho-D-ribosyl)imidazole-4-carboxamide in the cytoplasm. IMP Cyclohydrolase (EC 2.1.2.3, 3.5.4.10), encoded by Proteus_vulgaris_FDAARGOS_366__.RAST.CDS.1134 and Proteus_vulgaris_FDAARGOS_366__.RAST.CDS.1134.
- L-glutamine + H2O + 5-Phospho-alpha-D-ribose 1-diphosphate => L-glutamate + Diphosphate + 5-Phospho-beta-D-ribosylamine in the cytoplasm. Glutamine Phosphoribosyldiphosphate Amidotransferase (EC 2.4.2.14), encoded by Proteus_vulgaris_FDAARGOS_366__.RAST.CDS.1967.
- ATP + Glycine + 5-Phospho-beta-D-ribosylamine => ADP + N1-(5-Phospho-D-ribosyl)glycinamide + H+ + phosphate in the cytoplasm. phosphoribosylglycinamide synthetase (EC 6.3.4.13), encoded by Proteus_vulgaris_FDAARGOS_366__.RAST.CDS.1133.
- 10-Formyltetrahydrofolate + N1-(5-Phospho-D-ribosyl)glycinamide => N2-Formyl-N1-(5-phospho-D-ribosyl)glycinamide + H+ + 5,6,7,8-Tetrahydrofolate in the cytoplasm. phosphoribosylglycinamide formyltransferase, irreversible (EC 2.1.2.2), encoded by Proteus_vulgaris_FDAARGOS_366__.RAST.CDS.2186.
- ATP + N2-Formyl-N1-(5-phospho-D-ribosyl)glycinamide + L-glutamine + H2O => ADP + 2-(Formamido)-N1-(5-phospho-D-ribosyl)acetamidine + L-glutamate + H+ + phosphate in the cytoplasm. Phosphoribosylformylglycinamidine Synthase (EC 6.3.5.3), encoded by Proteus_vulgaris_FDAARGOS_366__.RAST.CDS.1866 and Proteus_vulgaris_FDAARGOS_366__.RAST.CDS.1866 and unknown gene.
- ATP + 2-(Formamido)-N1-(5-phospho-D-ribosyl)acetamidine => ADP + 5-amino-1-(5-phospho-D-ribosyl)imidazole + 2 H+ + phosphate in the cytoplasm. phosphoribosylaminoimidazole synthase (EC 6.3.3.1), encoded by Proteus_vulgaris_FDAARGOS_366__.RAST.CDS.2187.
- 5-amino-1-(5-phospho-D-ribosyl)imidazole + ATP + Bicarbonate => 5-amino-1-(5-phospho-D-ribosyl)imidazole-4-carboxylate + ADP + H+ + phosphate in the cytoplasm. Phosphoribosylaminoimidazole carboxylase (EC 4.1.1.21), encoded by Proteus_vulgaris_FDAARGOS_366__.RAST.CDS.1610 and Proteus_vulgaris_FDAARGOS_366__.RAST.CDS.1611.
- 5-amino-1-(5-phospho-D-ribosyl)imidazole-4-carboxylate + L-aspartate + ATP => (S)-2-[5-Amino-1-(5-phospho-D-ribosyl)imidazole-4-carboxamido]succinate + ADP + H+ + phosphate in the cytoplasm. phosphoribosylaminoimidazolesuccinocarboxamide synthase (EC 6.3.2.6), encoded by Proteus_vulgaris_FDAARGOS_366__.RAST.CDS.2201.
- ATP + Formate + N1-(5-Phospho-D-ribosyl)glycinamide => ADP + N2-Formyl-N1-(5-phospho-D-ribosyl)glycinamide + H+ + phosphate in the cytoplasm. GAR transformylase-T (EC 2.1.2.-), encoded by Proteus_vulgaris_FDAARGOS_366__.RAST.CDS.1583.
- ATP + Inosine => ADP + H+ + IMP in the cytoplasm. Insosine Kinase (EC 2.7.1.73), encoded by Proteus_vulgaris_FDAARGOS_366__.RAST.CDS.1590.